Phenazine biosynthesis - Neorhizobium petrolearium
KEGG pathway npm00405
Organism: Neorhizobium petrolearium (Prokaryotes > Bacteria > Alphaproteobacteria > Neorhizobium)
The steps and any description are KEGG's general ones. This genome's genes are matched to them by orthology.
Class: Metabolism > Biosynthesis of other secondary metabolites

[Reactions]
* (5S,6S)-6-Amino-5-hydroxycyclohexa-1,3-diene-1-carboxylate <=> (1R,6S)-6-Amino-5-oxocyclohex-2-ene-1-carboxylate (R09707, EC 5.3.3.17). Catalysed by trans-2,3-dihydro-3-hydroxyanthranilate isomerase: QEO92_10705, QEO92_16530.
* 5-Methylphenazine-1-carboxylate => Pyocyanine. 5-Methylphenazine-1-carboxylate + NADH + Oxygen <=> Pyocyanine + NAD+ + CO2 + H2O (R11346, EC 1.14.13.218). Catalysed by 5-methylphenazine-1-carboxylate 1-monooxygenase: QEO92_28650.
* Phenazine-1-carboxylate => 1-Hydroxyphenazine. Phenazine-1-carboxylate + NADH + Oxygen + H+ <=> 1-Hydroxyphenazine + NAD+ + CO2 + H2O (R11578, EC 1.14.13.218). Catalysed by 5-methylphenazine-1-carboxylate 1-monooxygenase: QEO92_28650.

[Compounds on the reference map, across all species]
Anthranilate; Chorismate; Pyocyanine; Octanoyl-CoA; Anthraniloyl-CoA; 2-Heptyl-3-hydroxy-quinolone; Phenazine-1,6-dicarboxylic acid; 2-Amino-2-deoxyisochorismate; (5S,6S)-6-Amino-5-hydroxycyclohexa-1,3-diene-1-carboxylate; (1R,6S)-6-Amino-5-oxocyclohex-2-ene-1-carboxylate; 2-Heptyl-4(1H)-quinolone; 5,10-Dihydrophenazine-1-carboxylate; 9-(Dimethylallyl)-5,10-dihydrophenazine-1-carboxylate; 5-Methylphenazine-1-carboxylate; (1R,6R)-1,4,5,5a,6,9-Hexahydrophenazine-1,6-dicarboxylate; (1R,10aS)-1,4,10,10a-Tetrahydrophenazine-1,6-dicarboxylate; (5aS)-5,5a-Dihydrophenazine-1,6-dicarboxylate; (1R,10aS)-1,4,10,10a-Tetrahydrophenazine-1-carboxylate; (10aS)-10,10a-Dihydrophenazine-1-carboxylate; (1R)-1,4,5,10-Tetrahydrophenazine-1-carboxylate; Phenazine-1-carboxylate; (2-Aminobenzoyl)acetyl-CoA; (2-Aminobenzoyl)acetate; (1R,5aS,6R)-4a-Hydroxy-1,4,4a,5,5a,6,9,10a-octahydrophenazine-1,6-dicarboxylate; 5,10-Dihydrophenazine-1,6-dicarboxylate; 5,10-Dihydrophenazine; Phenazine; 1-Hydroxyphenazine; S-Anthraniloyl-L-cysteinyl-protein; S-Octanoyl-L-cysteinyl-protein; 1-(2-Aminophenyl)decane-1,3-dione

[Related pathways]
* Phenylalanine, tyrosine and tryptophan biosynthesis
